Organism: Streptomyces murinus. Proteins placed by automatic annotation (unreviewed entries).

Member: 5-amino-6-(D-ribitylamino)uracil--L-tyrosine 4-hydroxyphenyl transferase (EC 2.5.1.147); 7,8-didemethyl-8-hydroxy-5-deazariboflavin synthase (EC 4.3.1.32). Genes: HDA42_003405 (A0A7W3NPE6)
  5-amino-6-(D-ribitylamino)uracil + L-tyrosine + S-adenosyl-L-methionine = 5-amino-5-(4-hydroxybenzyl)-6-(D-ribitylimino)-5,6-dihydrouracil + 2-iminoacetate + 5'-deoxyadenosine + L-methionine + H(+) [RHEA:55200]
  5-amino-5-(4-hydroxybenzyl)-6-(D-ribitylimino)-5,6-dihydrouracil + S-adenosyl-L-methionine = 7,8-didemethyl-8-hydroxy-5-deazariboflavin + 5'-deoxyadenosine + L-methionine + NH4(+) + H(+) [RHEA:55204]

Pathway: coenzyme F0 biosynthesis (cofactor biosynthesis) in Streptomyces murinus.
